A pathway in Gallus gallus.

Interactions (the order is not curated; it follows the arrows of the diagram):
1. LMNA drives transcription or translation of CaaX group (LMNA)
2. CaaX group (LMNA) => CaaX group (LMNA) (catalysed by FNTA; this step cleaves aaX)
3. CaaX group (LMNA) => (C, LMNA) (catalysed by ZMPSTE24)
4. (C, LMNA) => (LMNA, C) (catalysed by ICMT)
5. (LMNA, C) => LMNA (catalysed by ZMPSTE24; this step cleaves 15 amino acids (C))
6. LMNA -> LMNA [nucleus]
7. Null mutations -| ZMPSTE24
8. LMNA => Restrictive dermopathy (dashed line)
9. LMNA => LMNA
10. CTNNB1 is linked to CTNNB1 (catalysed by GSK3B)
11. CTNNB1 => CTNNB1
12. CTNNB1 => 26S proteasome degradation
13. LMNA stimulates (TLE1, HES1, HES5)
14. LMNA => [Progeria]
15. LMNA stimulates SPP1
16. (TLE1, HES1, HES5) stimulates [Notch signaling]
17. [Wnt signaling] is linked to [Wnt signaling]
18. Impaired expansion / differentiation of WAT => Familial partial lipodystrophy (dashed line)
19. [Wnt signaling] -| (GSK3B, CSNK1A1, CTNNB1, CSNK1A1L, APC, AXIN1) (PMID 23016862)
20. [Wnt signaling] -| CEBPA
21. [Wnt signaling] -| PPARG
22. CEBPA -> PPARG + Adipocyte genes
23. PPARG -> CEBPA (catalysed by (CEBPD, CEBPB))
24. PPARG -| LEF1:TCF7:CTNNB1 complex
25. LEF1:TCF7:CTNNB1 complex => Wnt target genes
26. Wnt target genes -| Adipocyte genes
27. SPP1 stimulates RUNX2
28. SPP1 -| (CEBPD, CEBPB)
29. RUNX2 => High bone turnover
30. Adipogenic stimuli -| [Wnt signaling] (dashed line)
31. Adipogenic stimuli -| Preadipogenic genes (dashed line)
32. Adipogenic stimuli stimulates (CEBPD, CEBPB) (dashed line)
33. SREBF1 => SREBF1
34. [SREBP signaling] => (gga-mir-33-2, SREBF1)
35. gga-mir-33-2 -> gga-mir-33-2
36. PPARG drives transcription or translation of PPARG (inhibited by (SREBF1, LMNA))
37. EMD drives transcription or translation of Emerin
38. Emerin -> CTNNB1:Emerin complex
39. AGO2:TARBP2:DICER1:gga-mir-33-2 complex stimulates CEBPA (this step stimulates (SLC2A4, ADIPOQ, CCND1, CDK6, HMGA2); this step stimulates PPARG; Is down regulated following overexpression of MIR33B; PMID 26830228)
40. WNT10B -| CEBPA
41. WNT10B -| PPARG
42. MIRLET7B stimulates HMGA2

Also drawn, without a connecting line: Emerin [nucleus]; TOR1AIP1 [nucleus]; TCF7L2; TCF7L1

Genes and proteins (34): SLC2A4, ADIPOQ, MIRLET7B, CCND1, PPARG, CEBPD, CEBPB, CEBPA, GSK3B, CSNK1A1, CTNNB1, APC, AXIN1, LEF1, TCF7, TCF7L2, TCF7L1, ZMPSTE24, LMNA, ICMT, FNTA, SREBF1, gga-mir-33-2, CDK6, AGO2, TARBP2, HMGA2, DICER1, SPP1, RUNX2, TLE1, HES1, HES5, TOR1AIP1

Metabolites: C

This is the pathway: Influence of laminopathies on Wnt signaling
Organism: Gallus gallus. WikiPathways WP4844.
This pathway was inferred from Homo sapiens pathway WP4844.gpml (WP4844_r142099) with a 87.0% conversion rate.
Classified as: Wnt signaling pathway; osteoblast; disease pathway; myoblast; fat cell; mesenchymal stem cell; progeria

This pathway represents the different molecular interactions that may occur following the dis-regulation of signaling pathways in adipocyte differentiation and proliferation.  That may result in the abnormal distribution of white adipose tissue, leading to the onset of lipodystrophic syndromes.  This laminopathic pathway stems from mutations mainly occurring in the LMNA gene, and can be associated with the onset of other laminopathic syndromes due to a malfunction in the lamin A processing pathway.  Other laminopathic diseases are associated with LMNA mutations, thus this pathway represents the overlapping interactions in such phenotypic diseases.

Linked pathways: Wnt signaling; SREBP signaling; Progeria; Notch signaling
Diagram labels: Legend; Human MSC; Farnesyl group; CH3; Phosphate; Ubiquitin; Process with unknown interacting molecules; Laminopathic signaling; Myoblast; Osteoblast; Preadipocytes; Nucleus; Adipocytes; Co-localization; + feedback; RISC complex
Notes on components:
- SLC2A4: GLUT4- associated with noninsulin diabetes mellitus
- ADIPOQ: glucose regulation and fatty acid oxidation metabolism --> is secreated from adipose tissue. "Adiponectin" originally.
- MIRLET7B: targets HMGA2, decreasing it --> high amounts in mature adipocytes
- [Wnt signaling]: Wnt signaling inhibits protease complex to allow for beta catenin localisation into the nucleus and prevent its degredation
- [Wnt signaling]: Wnt signaling functions as an adipogenic switch. When it is on, adipogenesis is repressed --> in first days of adipogenesis- differentiation is blocked when it is off, adipogenesis is initiated. when disrupted = spontaneous adipogenesis
- [Wnt signaling]: In Wnt signaling absence, myoblasts are reprogrammed to the adipocyte lineage and undergo spontaneous differentiation.
- PPARG: is down regulated following overexpression of miR33B
- CEBPB: activated in early stages of adipogenesis --> activates transcription of PPARG and CEBPA by binding to promoter region in later stages of adipogenesis as are anti mitotic- promote terminal differentiation
- CEBPA: is down regulated following overexpression of miR33B
- WNT10B: upregulation will stimulate wnt signaling to down regulate adipogenesis
- LMNA: Single point mutations = AD-EMD
- gga-mir-33-2: intronic microRNA located within the genes encoding SREBP are transcribed in concert with their host genes and function alongside them to regulate cholesterol/FA and glucose metabolism
- gga-mir-33-2: MIR33b is highly induced upon differentiation of human preadipocytes + SREBP1
- gga-mir-33-2: inhibition of MiR-33b enhances lipid droplet accumilation + its overexpression impaired preadipocyte proliferation + PPARG activation --> may be mediated by targeting HMGA2/CDK6+ others
- gga-mir-33-2: overexpression of miR-33b causes reduced preadipocyte proliferation and impaired differentiation e inhibition of miR-33b enhanced lipid accumulation in differentiating adipocytes
- gga-mir-33-2: negative regulator of adipogenesis, despite being highly upregulated during the later stages of adipocyte differentiation.
- PPARG: Novel F388L mutation is associated with a form of partial lipodystrophy
- LMNA: LMNA heterozygous splicing mutation --> loss of exon 11 results in a truncated pre lamin A - removal of Carboxyl terminal motif - interaction with other proteins - disrupted function
- LMNA: can also result from ZMPSTE24 mutations - premature stop codon - no propper processing of lamin A - can also result from null mutations
- HMGA2: chromatin remodeling factor--> important role in the clonal-expansion phase of adipogenesis - may be able to control critical genes involved in cellular proliferation--> loss of HMGA2 impairs adipocyte differentiation
- HMGA2: overexpression of miR33B caused a significant reduction in HMGA2
- HMGA2: HMGA2 is induced during the clonal-expansion phase of adipogenesis but reduced following terminal differentiation
- EMD: Mutations are linked to X-EMD
Literature for components:
- MIRLET7B: PMID 19324969
- CEBPD: PMID 12006103
- CEBPB: PMID 12006103, 8175923
- WNT10B: PMID 19008118
- SREBF1: PMID 11929849
- gga-mir-33-2: PMID 26830228
- LMNA: PMID 11929849
- PPARG: PMID 12453919
- [SREBP signaling]: PMID 8156598
- LMNA: PMID 15317753
- DICER1: PMID 19342379
- Emerin: PMID 10673356
References:
- Wang, X et al. (1994) SREBP-1, a membrane-bound transcription factor released by sterol-regulated proteolysis Cell, 77(1), 53-62. PMID 8156598
- Voronkov, A et al. (2013) Wnt/beta-Catenin Signaling and Small Molecule Inhibitors Current Pharmaceutical Design,19, 634-664. PMID 23016862
- Ling, L et al. (2009) Wnt signaling controls the fate of mesenchymal stem cells Gene, 433(1-2), 1-7. PMID 19135507
- Clements, L et al. (2000) Direct Interaction Between Emerin and Lamin A Biochemical and Biophysical Research Communications, 267(3), 709-714. PMID 10673356
- Akiyama, T (2000) Wnt/beta-catenin signaling Cytokine Growth Factor Reviews, 11(4),273-282. PMID 10959075
- Sinensky, M et al. (1994) The processing pathway of prelamin A Journal of Cell Science 107, 61-67. PMID 8175923
- Pratt AJ et al. (2009) The RNA-induced silencing complex: a versatile gene-silencing machine. J Biol Chem. PMID 19342379
- Sun, T et al. (2009) MicroRNA let-7 Regulates 3T3-L1 Adipogenesis Molecular Endocrinology, 23(6),925-931. PMID 19324969
- Markiewicz, E et al. (2006) The inner nuclear membrane protein Emerin regulates b-catenin activity by restricting its accumulation in the nucleus The EMBO Journal, 25, 3275-85. PMID 16858403
- Aberle H et al. (1997) beta-catenin is a target for the ubiquitin-proteasome pathway. EMBO J. PMID 9233789
- Christodoulides C et al. (2009) Adipogenesis and WNT signalling Trends Endocrinol Metab. PMID 19008118
- Ross, S. E et al. (2000) Inhibition of Adipogenesis by Wnt Signaling Science, 289(5481), 950-953. PMID 10937998
- Lloyd, D.J et al. (2002) A novel interaction between lamin A and SREBP1: implications for partial lipodystrophy and other laminopathies Human Molecular Genetics, 11(7), 769–777. PMID 11929849
- Ramji, D. P et al. (2002) CCAAT/enhancer-binding proteins: structure, function and regulation Biochem. J, 365, 561–575. PMID 12006103
- Hegele, R. A et al. (2002) PPARG F388L, a Transactivation-Deficient Mutant, in Familial Partial Lipodystrophy Diabetes, 51(12): 3586-3590. PMID 12453919
- Navarro, C. L et al. (2004) Lamin A and ZMPSTE24 (FACE-1) defects cause nuclear disorganization and identify restrictive dermopathy as a lethal neonatal laminopathy Human Molecular Genetics,13(20), 2493–2503. PMID 15317753
- Price, N. L et al. (2016) SREBP-1c/MicroRNA 33b Genomic Loci Control Adipocyte Differentiation Molecular and Cellular Biology, 36(7). PMID 26830228
- DE BOER, J et al. (2004) Effects of Wnt Signaling on Proliferation and Differentiation of Human Mesenchymal Stem Cells TISSUE ENGINEERING,10, 3/4. PMID 15165456
- Guo, L. G et al. (2014) Transcriptional regulation of adipocyte differentiation: a central role for CCAAT/enhancer-binding protein (C/EBP) β The Journal of Biological Chemistry 290, 755-761. PMID 25451943